Organism: Mixta theicola. Proteins placed by automatic annotation (unreviewed entries).

Sub-pathway: (4-hydroxyphenyl)pyruvate from prephenate (NAD(+) route)
Step 1 of 1: prephenate dehydrogenase (EC 1.3.1.12); chorismate mutase (EC 5.4.99.5). Genes: tyrA (COO59_14445, A0A2K1Q7W8)
  prephenate + NAD(+) = 3-(4-hydroxyphenyl)pyruvate + CO2 + NADH [RHEA:13869]
  chorismate = prephenate [RHEA:13897]

Pathway: L-tyrosine biosynthesis (amino-acid biosynthesis) in Mixta theicola.
